A KEGG organism pathway
Organism: Hyphomonas neptunium (Prokaryotes > Bacteria > Alphaproteobacteria > Hyphomonas)
The steps and any description are KEGG's general ones. This genome's genes are matched to them by orthology.

[Genes]
HNE_1590: putative serine C-palmitoyltransferase [K00654; EC 2.3.1.50]
hutH (HNE_2396): histidine ammonia-lyase [K01745; EC 4.3.1.3]

Name of this pathway: Cornified envelope formation - Hyphomonas neptunium
KEGG pathway hne04382
Class: Organismal Systems > Development and regeneration
